# Glycerolipid metabolism - Bombus huntii (Hunt bumble bee)
KEGG pathway bhun00561
Organism: Bombus huntii (Hunt bumble bee) (Eukaryotes > Animals > Insects > Hymenoptera)
The steps and any description are KEGG's general ones. This genome's genes are matched to them by orthology.
Class: Metabolism > Lipid metabolism

Triacylglycerol biosynthesis (module M00089, complete in this genome)
(1) sn-Glycerol 3-phosphate => 1-Acyl-sn-glycerol 3-phosphate. sn-Glycerol 3-phosphate + Acyl-CoA <=> 1-Acyl-sn-glycerol 3-phosphate + CoA (R00851, EC 2.3.1.15). Catalysed by glycerol-3-phosphate O-acyltransferase 1/2: mino (126870278); glycerol-3-phosphate O-acyltransferase 3/4: Gpat4 (126870430).
(2) 1-Acyl-sn-glycerol 3-phosphate => Phosphatidate. Phosphatidate + CoA <=> 1-Acyl-sn-glycerol 3-phosphate + Acyl-CoA (R02241, EC 2.3.1.51). Catalysed by lysophosphatidate acyltransferase: Agpat1 (126865171); lysocardiolipin and lysophospholipid acyltransferase: 126878365; lysophospholipid acyltransferase 1/2: oys (126878123); lysophosphatidic acid acyltransferase / lysophosphatidylinositol acyltransferase: 126871653.
(3) Phosphatidate => 1,2-Diacyl-sn-glycerol. Phosphatidate + H2O <=> 1,2-Diacyl-sn-glycerol + Orthophosphate (R02239, EC 3.1.3.4). Catalysed by phospholipid phosphatase: wun (126864161), 126864979; phosphatidate phosphatase LPIN: Lpin (126866714); diacylglycerol diphosphate phosphatase / phosphatidate phosphatase: 126870289.
(4) 1,2-Diacyl-sn-glycerol => Triacylglycerol. Triacylglycerol + CoA <=> 1,2-Diacyl-sn-glycerol + Acyl-CoA (R02251, EC 2.3.1.20). Catalysed by diacylglycerol O-acyltransferase 1: mdy (126872440).

Acylglycerol degradation (module M00098, complete in this genome)
(1) Triacylglycerol => 1,2-Diacyl-sn-glycerol. Triacylglycerol + H2O <=> 1,2-Diacyl-sn-glycerol + Fatty acid (R02250, EC 3.1.1.3). Catalysed by bile salt-stimulated lipase: Est-6 (126864432), 126864568; pancreatic triacylglycerol lipase: 126874181, 126874298, 126874835, 126878322; patatin-like phospholipase domain-containing protein 2: bmm (126878181).
(2) 1,2-Diacyl-sn-glycerol => 1-Acylglycerol. 1,2-Diacyl-sn-glycerol + H2O <=> 1-Acylglycerol + Fatty acid (R02687, EC 3.1.1.3). Catalysed by bile salt-stimulated lipase: Est-6, 126864568; pancreatic triacylglycerol lipase: 126874181, 126874298, 126874835, 126878322; patatin-like phospholipase domain-containing protein 2: bmm.
(3) 1-Acylglycerol => Glycerol. 1-Acylglycerol + H2O <=> Glycerol + Fatty acid (R01351, EC 3.1.1.23). Catalysed by abhydrolase domain-containing protein 16A: 126864262.

Further reactions
- Glycerol => sn-Glycerol 3-phosphate. ATP + Glycerol <=> ADP + sn-Glycerol 3-phosphate (R00847, EC 2.7.1.30). Catalysed by glycerol kinase: Gk1 (126864447), Gk2 (126869300), 126872940.
- 1-Acylglycerol => 1-Acyl-sn-glycerol 3-phosphate. ATP + 1-Acylglycerol <=> ADP + 1-Acyl-sn-glycerol 3-phosphate (R02757, EC 2.7.1.94). Catalysed by acylglycerol kinase: Mulk (126867974).
- 1-Acylglycerol => 1,2-Diacyl-sn-glycerol. Acyl-CoA + 1-Acylglycerol <=> CoA + 1,2-Diacyl-sn-glycerol (R03755, EC 2.3.1.22). Catalysed by 2-acylglycerol O-acyltransferase 2: 126867669, 126867670; DGAT1/2-independent enzyme synthesizing storage lipids: 126878268.
- 1,2-Diacyl-sn-glycerol => Phosphatidate. ATP + 1,2-Diacyl-sn-glycerol <=> ADP + Phosphatidate (R02240, EC 2.7.1.107). Catalysed by diacylglycerol kinase (ATP): 126866923, 126867740, Dgk (126869377), Dgkepsilon (126873252), rdgA (126878095).
- 1-Acylglycerol => 1,2-Diacyl-sn-glycerol. 2,3-Dehydroacyl-CoA + 1-Acylglycerol <=> CoA + 1,2-Diacyl-sn-glycerol (R03756, EC 2.3.1.22). Catalysed by 2-acylglycerol O-acyltransferase 2: 126867669, 126867670; DGAT1/2-independent enzyme synthesizing storage lipids: 126878268.
- Glycerone => Glycerone phosphate. ATP + Glycerone <=> ADP + Glycerone phosphate (R01011, EC 2.7.1.29). Catalysed by triose/dihydroxyacetone kinase / FAD-AMP lyase (cyclizing): 126864932.
- Glycerol <=> D-Glyceraldehyde. Glycerol + NAD+ <=> D-Glyceraldehyde + NADH + H+ (R01036, EC 1.1.1.21). Catalysed by aldehyde reductase: 126870434, 126870435, 126870436.
- D-Glyceraldehyde <=> D-Glycerate. D-Glyceraldehyde + NAD+ + H2O <=> D-Glycerate + NADH + H+ (R01752, EC 1.2.1.3). Catalysed by aldehyde dehydrogenase (NAD+): Aldh (126873845), 126875476; aldehyde dehydrogenase family 7 member A1: Aldh7A1 (126865816).
- D-Glycerate => 2-Phospho-D-glycerate. D-Glycerate + ATP <=> 2-Phospho-D-glycerate + ADP (R08572, EC 2.7.1.165). Catalysed by glycerate 2-kinase: 126865486, 126878345.
- Glycerol <=> D-Glyceraldehyde. Glycerol + NADP+ <=> D-Glyceraldehyde + NADPH + H+ (R01041, EC 1.1.1.2, 1.1.1.21). Catalysed by alcohol dehydrogenase (NADP+): 126871940, 126872915; aldehyde reductase: 126870434, 126870435, 126870436.

Modules complete in this genome
- Acylglycerol degradation (M00098)
- Triacylglycerol biosynthesis (M00089)
